Glycine cleavage in Candidatus Methylopumilus turicensis MMS-10A-171

Genome GCF_000953015.1 (Betaproteobacteria); 2 of 5 orthologous groups present.

- GcvH, Glycine cleavage system protein H (lipoate-binding) (COG0509): BN1209_RS00870 (WP_045750538.1, 125 aa)
- Lpd, Dihydrolipoyl dehydrogenase (COG1249; EC 1.8.1.4): BN1209_RS06330 (WP_045751427.1, 593 aa)
Not found in this genome: GcvP1 (COG0403), GcvP2 (COG1003), GcvT (COG0404)
